FMN biosynthesis in Streptococcus pasteurianus ATCC 43144

Class: Cofactor biosynthesis. Proteins placed by automatic annotation (unreviewed entries).

Sub-pathway: FMN from riboflavin (ATP route)
Step 1 of 1: riboflavin kinase (EC 2.7.1.26); FAD synthase (EC 2.7.7.2). Genes: ribF (SGPB_1019, F5X6P5)
  riboflavin + ATP = FMN + ADP + H(+) [RHEA:14357]
  FMN + ATP + H(+) = FAD + diphosphate [RHEA:17237]
